MapMan bin: Cell cycle organisation > mitosis and meiosis > sister chromatid separation > meiosis II spindle orientation > regulatory protein (JASON)
Species: Eucalyptus grandis
Database: MapMan bin assignment (PLAZA 5.0)
Identifier: 13.3.4.6.1
Parent bin: Cell cycle organisation > mitosis and meiosis > sister chromatid separation > meiosis II spindle orientation

Genes assigned to this bin (2):
- LOC104425065 (protein JASON)
- LOC104442300 (protein JASON)
